# Cell wall organisation > cutin and suberin > cutin polyester biosynthesis > cutin synthase (DCR)

Organism: Oropetium thomaeum
Source: MapMan bin assignment (PLAZA 5.0)

Genes assigned to this bin (1):
- Ot_Chr9_g14457

Identifier: 21.9.5.3
Parent bin: Cell wall organisation > cutin and suberin > cutin polyester biosynthesis
